Organism: Salmo salar. Proteins placed by automatic annotation (unreviewed entries).

Member: triacylglycerol lipase (EC 3.1.1.3); hormone-sensitive lipase (EC 3.1.1.79). Genes: LIPS (C0HA42)
  a triacylglycerol + H2O = a diacylglycerol + a fatty acid + H(+) [RHEA:12044]
  1-(9Z-octadecenoyl)-glycerol + H2O = glycerol + (9Z)-octadecenoate + H(+) [RHEA:38487]
  1,2,3-tri-(9Z-octadecenoyl)-glycerol + H2O = di-(9Z)-octadecenoylglycerol + (9Z)-octadecenoate + H(+) [RHEA:38575]
  1,2-di-(9Z-octadecenoyl)-glycerol + (9Z)-octadecenoate + H(+) = 1,2,3-tri-(9Z-octadecenoyl)-glycerol + H2O [RHEA:38379]
  2-(9Z-octadecenoyl)-glycerol + H2O = glycerol + (9Z)-octadecenoate + H(+) [RHEA:38491]
  2-(5Z,8Z,11Z,14Z-eicosatetraenoyl)-glycerol + H2O = glycerol + (5Z,8Z,11Z,14Z)-eicosatetraenoate + H(+) [RHEA:26132]
  all-trans-retinyl hexadecanoate + H2O = all-trans-retinol + hexadecanoate + H(+) [RHEA:13933]
  cholesteryl (9Z-octadecenoate) + H2O = cholesterol + (9Z)-octadecenoate + H(+) [RHEA:33875]
  1-O-hexadecyl-2-acetyl-sn-glycerol + H2O = 1-O-hexadecyl-sn-glycerol + acetate + H(+) [RHEA:38563]
  2,3-di-(9Z)-octadecenoyl-sn-glycerol + H2O = 2-(9Z-octadecenoyl)-glycerol + (9Z)-octadecenoate + H(+) [RHEA:38383]
  1,2-di-(9Z-octadecenoyl)-glycerol + H2O = 2-(9Z-octadecenoyl)-glycerol + (9Z)-octadecenoate + H(+) [RHEA:38659]
  1,2-di-(9Z-octadecenoyl)-sn-glycerol + H2O = (9Z-octadecenoyl)-glycerol + (9Z)-octadecenoate + H(+) [RHEA:39935]
  1,3-di-(9Z-octadecenoyl)-glycerol + H2O = 1-(9Z-octadecenoyl)-glycerol + (9Z)-octadecenoate + H(+) [RHEA:39939]
  1,2-di-(9Z-octadecenoyl)-glycerol + H2O = (9Z-octadecenoyl)-glycerol + (9Z)-octadecenoate + H(+) [RHEA:38455]
  a monoacylglycerol + H2O = glycerol + a fatty acid + H(+) [RHEA:15245]
  a diacylglycerol + H2O = a monoacylglycerol + a fatty acid + H(+) [RHEA:32731]
Member: triacylglycerol lipase (EC 3.1.1.3); hormone-sensitive lipase (EC 3.1.1.79). Genes: lipea (A0A1S3M358)
  a triacylglycerol + H2O = a diacylglycerol + a fatty acid + H(+) [RHEA:12044]
  1-(9Z-octadecenoyl)-glycerol + H2O = glycerol + (9Z)-octadecenoate + H(+) [RHEA:38487]
  1,2,3-tri-(9Z-octadecenoyl)-glycerol + H2O = di-(9Z)-octadecenoylglycerol + (9Z)-octadecenoate + H(+) [RHEA:38575]
  2-(9Z-octadecenoyl)-glycerol + H2O = glycerol + (9Z)-octadecenoate + H(+) [RHEA:38491]
  1,2-di-(9Z-octadecenoyl)-glycerol + (9Z)-octadecenoate + H(+) = 1,2,3-tri-(9Z-octadecenoyl)-glycerol + H2O [RHEA:38379]
  2-(5Z,8Z,11Z,14Z-eicosatetraenoyl)-glycerol + H2O = glycerol + (5Z,8Z,11Z,14Z)-eicosatetraenoate + H(+) [RHEA:26132]
  1-O-hexadecyl-2-acetyl-sn-glycerol + H2O = 1-O-hexadecyl-sn-glycerol + acetate + H(+) [RHEA:38563]
  1,2-di-(9Z-octadecenoyl)-glycerol + H2O = (9Z-octadecenoyl)-glycerol + (9Z)-octadecenoate + H(+) [RHEA:38455]
  2,3-di-(9Z)-octadecenoyl-sn-glycerol + H2O = 2-(9Z-octadecenoyl)-glycerol + (9Z)-octadecenoate + H(+) [RHEA:38383]
  1,2-di-(9Z-octadecenoyl)-glycerol + H2O = 2-(9Z-octadecenoyl)-glycerol + (9Z)-octadecenoate + H(+) [RHEA:38659]
  1,3-di-(9Z-octadecenoyl)-glycerol + H2O = 1-(9Z-octadecenoyl)-glycerol + (9Z)-octadecenoate + H(+) [RHEA:39939]
  a monoacylglycerol + H2O = glycerol + a fatty acid + H(+) [RHEA:15245]
  1,2-di-(9Z-octadecenoyl)-sn-glycerol + H2O = (9Z-octadecenoyl)-glycerol + (9Z)-octadecenoate + H(+) [RHEA:39935]
  a diacylglycerol + H2O = a monoacylglycerol + a fatty acid + H(+) [RHEA:32731]
  cholesteryl (9Z-octadecenoate) + H2O = cholesterol + (9Z)-octadecenoate + H(+) [RHEA:33875]
  all-trans-retinyl hexadecanoate + H2O = all-trans-retinol + hexadecanoate + H(+) [RHEA:13933]
Other members. Genes: lips (A0ABM3CAG1)

Pathway: triacylglycerol degradation (glycerolipid metabolism) in Salmo salar.
